Carbon fixation pathways in prokaryotes - Oceanihabitans sp. IOP_32
KEGG pathway oci00720
Organism: Oceanihabitans sp. IOP_32 (Prokaryotes > Bacteria > Bacteroidota > Oceanihabitans)
Projected from a reference pathway through KEGG orthologs, so not all of it need apply to this organism.
Only part of this genome's gene assignments is listed here.
Class: Metabolism > Energy metabolism

Carbon fixation is an important pathway for autotrophs living in various environments. Plants and cyanobacteria fix CO2 as organic compounds using solar energy mainly by the reductive pentose phosphate cycle (also called Calvin cycle, Calvin-Benson cycle, or Calvin-Benson-Bassham cycle). There are, at least, five additional carbon fixation pathways known to exist in autotrophic bacteria and archaea, which differ in reducing compounds, energy source, and oxygen sensitivity of enzymes. (i) The reductive citric acid cycle (Arnon-Buchanan cycle) is found in microaerophiles and anaerobes, such as green sulfur bacteria. In one complete turn of this cycle, four molecules of CO2 are fixed by the enzymes that are sensitive to oxygen, resulting in the production of one molecule of oxaloacetate, which is itself an intermediate of the cycle. (ii) The reductive acetyl-CoA pathway (Wood-Ljungdahl pathway) is found in strictly anaerobic bacteria and archaea (Proteobacteria, Planctomycetes, Spirochaetes, and Euryarchaeota), some of which are methane-forming. A bifunctional enzyme, carbon monoxide dehydrogenase/acetyl-CoA synthase, catalyzes the reactions from CO2 to CO and from CO2 to a methyl group, and then to generate acetyl-CoA. (iii) The 3-hydroxypropionate bicycle is found in some green non-sulphur bacteria of the family Chloroflexaceae. In one complete turn of this bicycle, three molecules of bicarbonate are converted into one molecule of pyruvate. In addition, this bicycle provides the secondary benefit of useful intermediates for biosynthesis: acetyl-CoA, glyoxylate, and succinyl-CoA. (iv) The hydroxypropionate-hydroxybutyrate cycle is found in aerobic Crenarchaeota, Acidianus, Metallosphaera, and Sulfolobales. Some of the intermediates and the carboxylation reactions are the same as in the 3-hydroxypropionate bicycle. One complete turn of this cycle generates two molecules of acetyl-CoA, one of which is reutilized in the the cycle and the other is removed for cell material biosynthesis. (v) The dicarboxylate-hydroxybutyrate cycle was named after its intermediates: succinate (a kind of dicarboxylate) and hydroxybutyrate. This cycle has been found only in Ignicoccus hospitals, a strictly anaerobic hyperthermophilic archaea. Recent genome study suggests that this cycle may exist in Desulfurococcales (to which Ignicoccus belongs) and Thermoproteales (a taxon close to the origin of archaea). The first half of the cycle, from acetyl-CoA to succinate-CoA, corresponds to the reductive citric acid cycle and the latter half of the cycle, from succinate-CoA to two molecules of acetyl-CoA, corresponds to the hydroxypropionate-hydroxybutyrate cycle.

Phosphate acetyltransferase-acetate kinase pathway, acetyl-CoA => acetate (module M00579, complete in this genome)
(1) Acetyl-CoA <=> Acetyl phosphate. Acetyl-CoA + Orthophosphate <=> CoA + Acetyl phosphate (R00230, EC 2.3.1.8). Catalysed by phosphate acetyltransferase: FEZ18_03270.
(2) Acetyl phosphate <=> Acetate. ATP + Acetate <=> ADP + Acetyl phosphate (R00315, EC 2.7.2.1). Catalysed by acetate kinase: FEZ18_03275, FEZ18_03280.

Reductive citrate cycle (Arnon-Buchanan cycle) (module M00173, partly present)
(1) Acetyl-CoA => Pyruvate. Reaction R01196 or R10866.
(2) Pyruvate => Phosphoenolpyruvate. ATP + Pyruvate + Orthophosphate <=> AMP + Phosphoenolpyruvate + Diphosphate (R00206, EC 2.7.9.1). Catalysed by pyruvate, orthophosphate dikinase: FEZ18_02845.
(3) Phosphoenolpyruvate => Oxaloacetate. Orthophosphate + Oxaloacetate <=> H2O + Phosphoenolpyruvate + CO2 (R00345, EC 4.1.1.31). Catalysed by phosphoenolpyruvate carboxylase: FEZ18_07490.
(4) Oxaloacetate => (S)-Malate. Reaction R00342.
(5) (S)-Malate <=> Fumarate. (S)-Malate <=> Fumarate + H2O (R01082, EC 4.2.1.2). Catalysed by fumarate hydratase, class II: fumC (FEZ18_13825).
(6) Fumarate <=> Succinate. Quinone + Succinate <=> Hydroquinone + Fumarate (R02164, EC 1.3.5.1). Catalysed by succinate dehydrogenase flavoprotein subunit: FEZ18_07935, FEZ18_09335; succinate dehydrogenase iron-sulfur subunit: FEZ18_07940, FEZ18_09330; succinate dehydrogenase cytochrome b subunit: FEZ18_07930.
(7) Succinate => Succinyl-CoA. ATP + Succinate + CoA <=> ADP + Orthophosphate + Succinyl-CoA (R00405, EC 6.2.1.5). Catalysed by succinyl-CoA synthetase alpha subunit: sucD (FEZ18_13890); succinyl-CoA synthetase beta subunit: sucC (FEZ18_14490).
(8) Succinyl-CoA => 2-Oxoglutarate. Reaction R01197.
(9) 2-Oxoglutarate => Isocitrate. Isocitrate + NADP+ <=> 2-Oxoglutarate + CO2 + NADPH + H+ (R00267, EC 1.1.1.42). Catalysed by isocitrate dehydrogenase: FEZ18_01615.
(10) Isocitrate => cis-Aconitate. Isocitrate <=> cis-Aconitate + H2O (R01900, EC 4.2.1.3). Catalysed by aconitate hydratase: FEZ18_09630.
(11) cis-Aconitate => Citrate. Citrate <=> cis-Aconitate + H2O (R01325, EC 4.2.1.3). Catalysed by aconitate hydratase: FEZ18_09630.
(12) Citrate => (3S)-Citryl-CoA. Reaction R01322.
(13) (3S)-Citryl-CoA => Oxaloacetate + Acetyl-CoA. Reaction R00354.

Further reactions
  Acetyl-CoA => Malonyl-CoA. ATP + Acetyl-CoA + HCO3- <=> ADP + Orthophosphate + Malonyl-CoA (R00742, EC 6.4.1.2). Catalysed by acetyl-CoA carboxylase, biotin carboxylase subunit: accC (FEZ18_06915); acetyl-CoA carboxylase carboxyl transferase subunit alpha: FEZ18_00785; acetyl-CoA carboxylase carboxyl transferase subunit beta: FEZ18_11625; acetyl-CoA carboxylase biotin carboxyl carrier protein: accB (FEZ18_06910).
  (S)-Methylmalonyl-CoA => (R)-Methylmalonyl-CoA. (R)-Methylmalonyl-CoA <=> (S)-Methylmalonyl-CoA (R02765, EC 5.1.99.1). Catalysed by methylmalonyl-CoA/ethylmalonyl-CoA epimerase: mce (FEZ18_06820).
  (R)-Methylmalonyl-CoA <=> Succinyl-CoA (R00833, EC 5.4.99.2). Catalysed by methylmalonyl-CoA mutase: scpA (FEZ18_10870), FEZ18_10875.
  Acetoacetyl-CoA => Acetyl-CoA. 2 Acetyl-CoA <=> CoA + Acetoacetyl-CoA (R00238, EC 2.3.1.9). Catalysed by acetyl-CoA C-acetyltransferase: FEZ18_12135.
  Formate + Tetrahydrofolate => 10-Formyltetrahydrofolate. Tetrahydrofolate + Formate + ATP <=> ADP + Orthophosphate + 10-Formyltetrahydrofolate (R00943, EC 6.3.4.3). Catalysed by formate--tetrahydrofolate ligase: FEZ18_01925.
  10-Formyltetrahydrofolate => 5,10-Methenyltetrahydrofolate. 5,10-Methenyltetrahydrofolate + H2O <=> 10-Formyltetrahydrofolate + H+ (R01655, EC 3.5.4.9). Catalysed by methylenetetrahydrofolate dehydrogenase (NADP+) / methenyltetrahydrofolate cyclohydrolase: FEZ18_12870.
  5,10-Methenyltetrahydrofolate => 5,10-Methylenetetrahydrofolate. 5,10-Methylenetetrahydrofolate + NADP+ <=> 5,10-Methenyltetrahydrofolate + NADPH (R01220, EC 1.5.1.5). Catalysed by methylenetetrahydrofolate dehydrogenase (NADP+) / methenyltetrahydrofolate cyclohydrolase: FEZ18_12870.
  5,10-Methylenetetrahydrofolate => 5-Methyltetrahydrofolate. 5-Methyltetrahydrofolate + NAD+ <=> 5,10-Methylenetetrahydrofolate + NADH + H+ (R07168, EC 1.5.1.54). Catalysed by methylenetetrahydrofolate reductase (NADH): metF (FEZ18_10035).
  Acetate => Acetyl-CoA. ATP + Acetate + CoA <=> AMP + Diphosphate + Acetyl-CoA (R00235, EC 6.2.1.1). Catalysed by acetyl-CoA synthetase: acs (FEZ18_02225).

Modules complete in this genome
  Phosphate acetyltransferase-acetate kinase pathway, acetyl-CoA => acetate (M00579)
